A KEGG organism pathway
Organism: Bacillus tequilensis (Prokaryotes > Bacteria > Bacilli > Bacillus)
Projected from a reference pathway through KEGG orthologs, so not all of it need apply to this organism.
Only part of this genome's gene assignments is listed here.

Reactions
  L-Tyrosine => L-Tyrosyl-tRNA(Tyr). ATP + L-Tyrosine + tRNA(Tyr) <=> AMP + Diphosphate + L-Tyrosyl-tRNA(Tyr) (R02918, EC 6.1.1.1). Catalysed by tyrosyl-tRNA synthetase: G4P54_15120.
  L-Alanine => L-Alanyl-tRNA. ATP + L-Alanine + tRNA(Ala) <=> AMP + Diphosphate + L-Alanyl-tRNA (R03038, EC 6.1.1.7). Catalysed by alanyl-tRNA synthetase: alaS (G4P54_13965).
  L-Arginine => L-Arginyl-tRNA(Arg). ATP + L-Arginine + tRNA(Arg) <=> AMP + Diphosphate + L-Arginyl-tRNA(Arg) (R03646, EC 6.1.1.19). Catalysed by arginyl-tRNA synthetase: G4P54_19240.
  L-Asparagine => L-Asparaginyl-tRNA(Asn). ATP + L-Asparagine + tRNA(Asn) <=> AMP + Diphosphate + L-Asparaginyl-tRNA(Asn) (R03648, EC 6.1.1.22). Catalysed by asparaginyl-tRNA synthetase: asnS (G4P54_11720).
  L-Asparaginyl-tRNA(Asn) => L-Aspartyl-tRNA(Asn). L-Asparaginyl-tRNA(Asn) + L-Glutamate + Orthophosphate + ADP <=> L-Aspartyl-tRNA(Asn) + L-Glutamine + ATP + H2O (R04212, EC 6.3.5.6). Catalysed by aspartyl-tRNA(Asn)/glutamyl-tRNA(Gln) amidotransferase subunit A: gatA (G4P54_03625); aspartyl-tRNA(Asn)/glutamyl-tRNA(Gln) amidotransferase subunit B: gatB (G4P54_03630); aspartyl-tRNA(Asn)/glutamyl-tRNA(Gln) amidotransferase subunit C: gatC (G4P54_03620).
  L-Cysteine => L-Cysteinyl-tRNA(Cys). ATP + L-Cysteine + tRNA(Cys) <=> AMP + Diphosphate + L-Cysteinyl-tRNA(Cys) (R03650, EC 6.1.1.16). Catalysed by cysteinyl-tRNA synthetase: cysS (G4P54_00615).
  L-Glutamate => L-Glutamyl-tRNA(Gln). ATP + L-Glutamate + tRNA(Gln) <=> AMP + Diphosphate + L-Glutamyl-tRNA(Gln) (R03651, EC 6.1.1.24). Catalysed by nondiscriminating glutamyl-tRNA synthetase: G4P54_00605.
  Glutaminyl-tRNA => L-Glutamyl-tRNA(Gln). Glutaminyl-tRNA + L-Glutamate + Orthophosphate + ADP <=> L-Glutamyl-tRNA(Gln) + L-Glutamine + ATP + H2O (R03905, EC 6.3.5.7). Catalysed by aspartyl-tRNA(Asn)/glutamyl-tRNA(Gln) amidotransferase subunit A: gatA; aspartyl-tRNA(Asn)/glutamyl-tRNA(Gln) amidotransferase subunit B: gatB; aspartyl-tRNA(Asn)/glutamyl-tRNA(Gln) amidotransferase subunit C: gatC.
  Glycine => Glycyl-tRNA(Gly). ATP + Glycine + tRNA(Gly) <=> AMP + Diphosphate + Glycyl-tRNA(Gly) (R03654, EC 6.1.1.14). Catalysed by glycyl-tRNA synthetase alpha chain: glyQ (G4P54_13210); glycyl-tRNA synthetase beta chain: glyS (G4P54_13205).
  L-Histidine => L-Histidyl-tRNA(His). ATP + L-Histidine + tRNA(His) <=> AMP + Diphosphate + L-Histidyl-tRNA(His) (R03655, EC 6.1.1.21). Catalysed by histidyl-tRNA synthetase: G4P54_14035.
  L-Isoleucine => L-Isoleucyl-tRNA(Ile). ATP + L-Isoleucine + tRNA(Ile) <=> AMP + Diphosphate + L-Isoleucyl-tRNA(Ile) (R03656, EC 6.1.1.5). Catalysed by isoleucyl-tRNA synthetase: ileS (G4P54_08070).
  L-Leucine => L-Leucyl-tRNA. ATP + L-Leucine + tRNA(Leu) <=> AMP + Diphosphate + L-Leucyl-tRNA (R03657, EC 6.1.1.4). Catalysed by leucyl-tRNA synthetase: leuS (G4P54_15365).
  L-Lysine => L-Lysyl-tRNA. ATP + L-Lysine + tRNA(Lys) <=> AMP + Diphosphate + L-Lysyl-tRNA (R03658, EC 6.1.1.6). Catalysed by lysyl-tRNA synthetase, class II: lysS (G4P54_00480).
  L-Methionine => L-Methionyl-tRNA. ATP + L-Methionine + tRNA(Met) <=> AMP + Diphosphate + L-Methionyl-tRNA (R03659, EC 6.1.1.10). Catalysed by methionyl-tRNA synthetase: metG (G4P54_00250).
  L-Methionyl-tRNA + 10-Formyltetrahydrofolate <=> Tetrahydrofolate + N-Formylmethionyl-tRNA (R03940, EC 2.1.2.9). Catalysed by methionyl-tRNA formyltransferase: G4P54_08220.
  L-Phenylalanine => L-Phenylalanyl-tRNA(Phe). ATP + L-Phenylalanine + tRNA(Phe) <=> AMP + Diphosphate + L-Phenylalanyl-tRNA(Phe) (R03660, EC 6.1.1.20). Catalysed by phenylalanyl-tRNA synthetase alpha chain: pheS (G4P54_14590); phenylalanyl-tRNA synthetase beta chain: G4P54_14585.
  L-Proline => L-Prolyl-tRNA(Pro). ATP + L-Proline + tRNA(Pro) <=> AMP + Diphosphate + L-Prolyl-tRNA(Pro) (R03661, EC 6.1.1.15). Catalysed by prolyl-tRNA synthetase: proS (G4P54_08645).
  L-Serine => L-Seryl-tRNA(Ser). ATP + L-Serine + tRNA(Ser) <=> AMP + Diphosphate + L-Seryl-tRNA(Ser) (R03662, EC 6.1.1.11). Catalysed by seryl-tRNA synthetase: serS (G4P54_00090).
  L-Threonine => L-Threonyl-tRNA(Thr). ATP + L-Threonine + tRNA(Thr) <=> AMP + Diphosphate + L-Threonyl-tRNA(Thr) (R03663, EC 6.1.1.3). Catalysed by threonyl-tRNA synthetase: thrS (G4P54_14750), thrS (G4P54_19370).
  L-Tryptophan => L-Tryptophanyl-tRNA(Trp). ATP + L-Tryptophan + tRNA(Trp) <=> AMP + Diphosphate + L-Tryptophanyl-tRNA(Trp) (R03664, EC 6.1.1.2). Catalysed by tryptophanyl-tRNA synthetase: trpS (G4P54_06005).
  L-Valine => L-Valyl-tRNA(Val). ATP + L-Valine + tRNA(Val) <=> AMP + Diphosphate + L-Valyl-tRNA(Val) (R03665, EC 6.1.1.9). Catalysed by valyl-tRNA synthetase: valS (G4P54_14310).
  L-Aspartate => L-Aspartyl-tRNA(Asp). tRNA(Asp) + L-Aspartate + ATP <=> L-Aspartyl-tRNA(Asp) + Diphosphate + AMP (R05577, EC 6.1.1.12). Catalysed by aspartyl-tRNA synthetase: aspS (G4P54_14030).
  L-Glutamate => L-Glutamyl-tRNA(Glu). tRNA(Glu) + L-Glutamate + ATP <=> L-Glutamyl-tRNA(Glu) + Diphosphate + AMP (R05578, EC 6.1.1.24). Catalysed by nondiscriminating glutamyl-tRNA synthetase: G4P54_00605.
  L-Serine => L-Seryl-tRNA(Sec). ATP + L-Serine + tRNA(Sec) <=> AMP + Diphosphate + L-Seryl-tRNA(Sec) (R08218, EC 6.1.1.11). Catalysed by seryl-tRNA synthetase: serS.

Other genes on the map
  G4P54_02605: tRNA-Asn [K14220]
  G4P54_15700: tRNA-Asn [K14220]
  G4P54_03250: tRNA-Asp [K14221]
  G4P54_04620: tRNA-Phe [K14231]
  G4P54_04635: tRNA-Trp [K14235]

This pathway is Aminoacyl-tRNA biosynthesis - Bacillus tequilensis.
KEGG pathway bteq00970
Class: Genetic Information Processing > Translation
